Protein ubiquitination in Plasmodium falciparum 3D7

Class: Protein modification. Proteins placed by automatic annotation (unreviewed entries).

Other members. Genes: PF3D7_0826500 (C0H4Y0), PF3D7_0627300 (C6KTA9), PF3D7_0308600 (O77325), PF3D7_1225800 (Q8I5F9), PF3D7_1367000 (Q8ID38), PF3D7_1333200 (Q8IDZ6), PF3D7_0409200 (Q9U0J4), PF3D7_1247000.2 (A0A144A0T0), PF3D7_1247000.1 (A0A144A1E5)
